L-arginine biosynthesis in Nitrolancea hollandica Lb

Class: Amino-acid biosynthesis. Proteins placed by automatic annotation (unreviewed entries).

Sub-pathway: carbamoyl phosphate from bicarbonate
Step 1 of 1: carbamoyl-phosphate synthase (glutamine-hydrolyzing) (EC 6.3.5.5). Genes: pyrAA (NITHO_970004, I4ENL5)
  hydrogencarbonate + L-glutamine + 2 ATP + H2O = carbamoyl phosphate + L-glutamate + 2 ADP + phosphate + 2 H(+) [RHEA:18633]
  L-glutamine + H2O = L-glutamate + NH4(+) [RHEA:15889]
Step 1 of 1: carbamoyl-phosphate synthase (glutamine-hydrolyzing) (EC 6.3.5.5); carbamoyl-phosphate synthase (ammonia) (EC 6.3.4.16). Genes: pyrAB (NITHO_970005, I4ENL6)
  hydrogencarbonate + L-glutamine + 2 ATP + H2O = carbamoyl phosphate + L-glutamate + 2 ADP + phosphate + 2 H(+) [RHEA:18633]
  hydrogencarbonate + NH4(+) + 2 ATP = carbamoyl phosphate + 2 ADP + phosphate + 2 H(+) [RHEA:18029]

Sub-pathway: L-arginine from L-ornithine and carbamoyl phosphate
Step 2 of 3: argininosuccinate synthase (EC 6.3.4.5). Genes: argG (NITHO_3960004, I4EJC8), argG (NITHO_4710013, I4EKP6)
  L-citrulline + L-aspartate + ATP = 2-(N(omega)-L-arginino)succinate + AMP + diphosphate + H(+) [RHEA:10932]
Step 3 of 3: argininosuccinate lyase (EC 4.3.2.1). Genes: NITHO_1020010 (I4ECB8), argH (NITHO_3250002, I4EHS2)
  2-(N(omega)-L-arginino)succinate = fumarate + L-arginine [RHEA:24020]

Not placed at a step:
Other members. Genes: argG (NITHO_3250003, I4EHS3)
